Lipoprotein biosynthesis (diacylglyceryl transfer) in Nocardia uniformis

Class: Protein modification. Proteins placed by automatic annotation (unreviewed entries).

Member: phosphatidylglycerol--prolipoprotein diacylglyceryl transferase (EC 2.5.1.145). Genes: lgt (HLB23_19685, A0A849CF94)
  L-cysteinyl-[prolipoprotein] + a 1,2-diacyl-sn-glycero-3-phospho-(1'-sn-glycerol) = an S-1,2-diacyl-sn-glyceryl-L-cysteinyl-[prolipoprotein] + sn-glycerol 1-phosphate + H(+) [RHEA:56712]
